Sulfur metabolism in Moraxella oblonga NBRC 102422
Subsystem of EMBL GEMs Moraxella oblonga NBRC 102422, a genome-scale metabolic model of Moraxella oblonga NBRC 102422. It holds 3 reactions and 1 gene.
The model file names no subsystems; reactions are grouped by the subsystem or pathway that their identifiers have in BiGG, VMH, KEGG or MetaCyc, so a group may be only a fragment of its pathway.

1. FMNH2 dependent monooxygenase
   Reduced FMN + O2 + Taurine => Aminoacetaldehyde + FMN + H+ + H2O + Sulfite  (cytosol)
   Genes: WP_066805262.1

2. Aminoacetaldehyde oxidation
   Aminoacetaldehyde + H2O + Nicotinamide adenine dinucleotide => Glycine + 2 H+ + Nicotinamide adenine dinucleotide - reduced  (cytosol)

3. Thiosulfate Reductase, EC 2.8.1.3
   2 Reduced glutathione + Thiosulfate <=> Oxidized glutathione + Hydrogen sulfide + Sulfite  (cytosol)